Organism: Serratia ficaria. Proteins placed by automatic annotation (unreviewed entries).

Sub-pathway: D-fructose 6-phosphate from N-acetylneuraminate
Step 3 of 5: N-acylglucosamine-6-phosphate 2-epimerase (EC 5.1.3.9). Genes: nanE (SAMEA4384070_01716, A0A240BS26)
  an N-acyl-D-glucosamine 6-phosphate = an N-acyl-D-mannosamine 6-phosphate [RHEA:23932]
Step 5 of 5: glucosamine-6-phosphate deaminase (EC 3.5.99.6). Genes: nagB (SAMEA4384070_01282, A0A240BKD8)
  alpha-D-glucosamine 6-phosphate + H2O = beta-D-fructose 6-phosphate + NH4(+) [RHEA:12172]

Pathway: N-acetylneuraminate degradation (amino-sugar metabolism) in Serratia ficaria.
